Organism: Aureimonas phyllosphaerae. Proteins placed by automatic annotation (unreviewed entries).

Sub-pathway: cob(II)yrinate a,c-diamide from precorrin-2 (aerobic route)
Step 9 of 10: hydrogenobyrinic acid a,c-diamide synthase (glutamine-hydrolyzing) (EC 6.3.5.9). Genes: cobB (GGR05_002811, A0A7W6C1D0)
  hydrogenobyrinate + 2 L-glutamine + 2 ATP + 2 H2O = hydrogenobyrinate a,c-diamide + 2 L-glutamate + 2 ADP + 2 phosphate + 2 H(+) [RHEA:12544]

Sub-pathway: cob(II)yrinate a,c-diamide from sirohydrochlorin (anaerobic route)
Step 6 of 10: cobalt-precorrin-5B (C(1))-methyltransferase (EC 2.1.1.195). Genes: cbiD (GGR05_002812, A0A7W6BWY3)
  Co-precorrin-5B + S-adenosyl-L-methionine = Co-precorrin-6A + S-adenosyl-L-homocysteine [RHEA:26285]

Sub-pathway: adenosylcobalamin from cob(II)yrinate a,c-diamide
Step 2 of 7: corrinoid adenosyltransferase (EC 2.5.1.17). Genes: GGR05_002832 (A0A7W6FV14)
  2 cob(II)yrinate a,c diamide + reduced [electron-transfer flavoprotein] + 2 ATP = 2 adenosylcob(III)yrinate a,c-diamide + 2 triphosphate + oxidized [electron-transfer flavoprotein] + 3 H(+) [RHEA:11528]
  2 cob(II)alamin + reduced [electron-transfer flavoprotein] + 2 ATP = 2 adenosylcob(III)alamin + 2 triphosphate + oxidized [electron-transfer flavoprotein] + 3 H(+) [RHEA:28671]
Step 2 of 7: corrinoid adenosyltransferase (EC 2.5.1.17). Genes: GGR05_002676 (A0A7W6C144)
  2 cob(II)alamin + reduced [electron-transfer flavoprotein] + 2 ATP = 2 adenosylcob(III)alamin + 2 triphosphate + oxidized [electron-transfer flavoprotein] + 3 H(+) [RHEA:28671]
  2 cob(II)yrinate a,c diamide + reduced [electron-transfer flavoprotein] + 2 ATP = 2 adenosylcob(III)yrinate a,c-diamide + 2 triphosphate + oxidized [electron-transfer flavoprotein] + 3 H(+) [RHEA:11528]
Step 5 of 7: adenosylcobinamide-phosphate guanylyltransferase (EC 2.7.7.62); adenosylcobinamide kinase (EC 2.7.1.156). Genes: GGR05_002829 (A0A7W6FVC2)
  adenosylcob(III)inamide phosphate + GTP + H(+) = adenosylcob(III)inamide-GDP + diphosphate [RHEA:22712]
  adenosylcob(III)inamide + GTP = adenosylcob(III)inamide phosphate + GDP + H(+) [RHEA:15765]
  adenosylcob(III)inamide + ATP = adenosylcob(III)inamide phosphate + ADP + H(+) [RHEA:15769]
Step 7 of 7: adenosylcobinamide-GDP ribazoletransferase (EC 2.7.8.26). Genes: cobS (GGR05_002808, A0A7W6BV57)
  alpha-ribazole + adenosylcob(III)inamide-GDP = adenosylcob(III)alamin + GMP + H(+) [RHEA:16049]
  alpha-ribazole 5'-phosphate + adenosylcob(III)inamide-GDP = adenosylcob(III)alamin 5'-phosphate + GMP + H(+) [RHEA:23560]

Not placed at a step:
Member: threonine-phosphate decarboxylase (EC 4.1.1.81). Genes: GGR05_002810 (A0A7W6BZN2)
  O-phospho-L-threonine + H(+) = (R)-1-aminopropan-2-yl phosphate + CO2 [RHEA:11492]
Other members. Genes: GGR05_002818 (A0A7W6BRC8), cobQ (GGR05_002821, A0A7W6BTL8), cobD (GGR05_002809, A0A7W6BXQ5), GGR05_002813 (A0A7W6FUW5), GGR05_002817 (A0A7W6FV09), GGR05_002815 (A0A7W6FV12), GGR05_002814 (A0A7W6FVB7), GGR05_002816 (A0A7W6FW29)

Pathway: adenosylcobalamin biosynthesis (cofactor biosynthesis) in Aureimonas phyllosphaerae.
